A KEGG organism pathway
Organism: Roseimaritima multifibrata (Prokaryotes > Bacteria > Planctomycetota > Roseimaritima)
Genes are placed on KEGG's reference pathway by orthology. The organism may not use every step.

Reaction sequence 1 (genes listed for only part of it)
1. Sulfur-carrier protein => Adenylyl-[sulfur-carrier protein]. Sulfur-carrier protein + ATP <=> Adenylyl-[sulfur-carrier protein] + Diphosphate (R07459, EC 2.7.7.73). Catalysed by sulfur carrier protein ThiS adenylyltransferase: FF011L_03260.
2. Adenylyl-[sulfur-carrier protein] => Thiocarboxy-[sulfur-carrier protein]. Reaction R07461. No gene is listed for this step.
3. New starting compound: Glycine => Iminoglycine. Glycine + Oxygen <=> Iminoglycine + Hydrogen peroxide (R07463, EC 1.4.3.19). Catalysed by glycine oxidase: thiO (FF011L_46620).
4. 1-Deoxy-D-xylulose 5-phosphate + Iminoglycine + Thiocarboxy-[sulfur-carrier protein] => 2-[(2R,5Z)-2-Carboxy-4-methylthiazol-5(2H)-ylidene]ethyl phosphate. 1-Deoxy-D-xylulose 5-phosphate + Iminoglycine + Thiocarboxy-[sulfur-carrier protein] <=> 2-[(2R,5Z)-2-Carboxy-4-methylthiazol-5(2H)-ylidene]ethyl phosphate + Sulfur-carrier protein + 2 H2O (R10247, EC 2.8.1.10). Catalysed by thiazole synthase: thiG (FF011L_13150).
5. 2-[(2R,5Z)-2-Carboxy-4-methylthiazol-5(2H)-ylidene]ethyl phosphate => 2-(2-Carboxy-4-methylthiazol-5-yl)ethyl phosphate. Reaction R09977. No gene is listed for this step.
6. New starting compound: Aminoimidazole ribotide => 4-Amino-2-methyl-5-(phosphooxymethyl)pyrimidine. Aminoimidazole ribotide + S-Adenosyl-L-methionine <=> 4-Amino-2-methyl-5-(phosphooxymethyl)pyrimidine + 5'-Deoxyadenosine + L-Methionine + Formate + CO (R03472, EC 4.1.99.17). Catalysed by phosphomethylpyrimidine synthase: thiC (FF011L_24640).
7. 4-Amino-2-methyl-5-(phosphooxymethyl)pyrimidine => 4-Amino-5-hydroxymethyl-2-methylpyrimidine diphosphate. ATP + 4-Amino-2-methyl-5-(phosphooxymethyl)pyrimidine <=> ADP + 4-Amino-5-hydroxymethyl-2-methylpyrimidine diphosphate (R04509, EC 2.7.4.7). Catalysed by hydroxymethylpyrimidine/phosphomethylpyrimidine kinase: thiD (FF011L_54500).
8. 4-Amino-5-hydroxymethyl-2-methylpyrimidine diphosphate + 2-(2-Carboxy-4-methylthiazol-5-yl)ethyl phosphate => Thiamin monophosphate. 4-Amino-5-hydroxymethyl-2-methylpyrimidine diphosphate + 2-(2-Carboxy-4-methylthiazol-5-yl)ethyl phosphate <=> Thiamin monophosphate + Diphosphate + CO2 (R10712, EC 2.5.1.3). Catalysed by thiamine-phosphate pyrophosphorylase: thiE (FF011L_51910).
9. Thiamin monophosphate => Thiamin diphosphate. ATP + Thiamin monophosphate <=> ADP + Thiamin diphosphate (R00617, EC 2.7.4.16). Catalysed by thiamine-monophosphate kinase: thiL (FF011L_42830).

Reaction sequence 2 (genes listed for only part of it)
1. 5-(2-Hydroxyethyl)-4-methylthiazole => 4-Methyl-5-(2-phosphooxyethyl)thiazole. Reaction R04448. No gene is listed for this step.
2. New starting compound: 4-Amino-5-hydroxymethyl-2-methylpyrimidine => 4-Amino-2-methyl-5-(phosphooxymethyl)pyrimidine. ATP + 4-Amino-5-hydroxymethyl-2-methylpyrimidine <=> ADP + 4-Amino-2-methyl-5-(phosphooxymethyl)pyrimidine (R03471, EC 2.7.1.49). Catalysed by hydroxymethylpyrimidine/phosphomethylpyrimidine kinase: thiD.
3. 4-Amino-2-methyl-5-(phosphooxymethyl)pyrimidine => 4-Amino-5-hydroxymethyl-2-methylpyrimidine diphosphate. Reaction R04509 (thiD), as in step 7 of reaction sequence 1.
4. 4-Amino-5-hydroxymethyl-2-methylpyrimidine diphosphate + 4-Methyl-5-(2-phosphooxyethyl)thiazole => Thiamin monophosphate. 4-Amino-5-hydroxymethyl-2-methylpyrimidine diphosphate + 4-Methyl-5-(2-phosphooxyethyl)thiazole <=> Diphosphate + Thiamin monophosphate (R03223, EC 2.5.1.3). Catalysed by thiamine-phosphate pyrophosphorylase: thiE.

Further reactions
* Thiamin monophosphate => Thiamine. Thiamin monophosphate + H2O <=> Thiamine + Orthophosphate (R02135, EC 3.1.3.100). Catalysed by ribosome biogenesis GTPase / thiamine phosphate phosphatase: rsgA (FF011L_25020).
* Thiamin diphosphate => Thiamin monophosphate. Thiamin diphosphate + H2O <=> Thiamin monophosphate + Orthophosphate (R00615, EC 3.6.1.-). Catalysed by ribosome biogenesis GTPase / thiamine phosphate phosphatase: rsgA.
* Thiamin diphosphate => Thiamin triphosphate. Thiamin diphosphate + ADP <=> Thiamin triphosphate + AMP (R11319, EC 2.7.4.3). Catalysed by adenylate kinase: adk_3 (FF011L_43480), adk_1 (FF011L_16930), adk_2 (FF011L_33100).
* D-Glyceraldehyde 3-phosphate + Pyruvate => 1-Deoxy-D-xylulose 5-phosphate. Pyruvate + D-Glyceraldehyde 3-phosphate <=> 1-Deoxy-D-xylulose 5-phosphate + CO2 (R05636, EC 2.2.1.7). Catalysed by 1-deoxy-D-xylulose-5-phosphate synthase: dxs (FF011L_22800).
* [Enzyme]-cysteine + L-Cysteine => [Enzyme]-S-sulfanylcysteine. [Enzyme]-cysteine + L-Cysteine <=> [Enzyme]-S-sulfanylcysteine + L-Alanine (R07460, EC 2.8.1.7). Catalysed by cysteine desulfurase: nifS (FF011L_55550), iscS_1 (FF011L_07510), iscS_2 (FF011L_17980).

Name of this pathway: Thiamine metabolism - Roseimaritima multifibrata
KEGG pathway rml00730
Class: Metabolism > Metabolism of cofactors and vitamins
